Galactose metabolism - Mesomycoplasma bovoculi
KEGG pathway mbc00052
Organism: Mesomycoplasma bovoculi (Prokaryotes > Bacteria > Mycoplasmatota > Mesomycoplasma)
Genes are placed on KEGG's reference pathway by orthology. The organism may not use every step.
Class: Metabolism > Carbohydrate metabolism

Reactions
* D-Tagatose 6-phosphate <=> D-Tagatose 1,6-bisphosphate. D-Tagatose 6-phosphate + ATP <=> D-Tagatose 1,6-bisphosphate + ADP (R03236, EC 2.7.1.11). Catalysed by 6-phosphofructokinase 1: pfkA (MYB_01235).
* D-Tagatose 6-phosphate <=> D-Tagatose 1,6-bisphosphate. CTP + D-Tagatose 6-phosphate <=> CDP + D-Tagatose 1,6-bisphosphate (R03237, EC 2.7.1.11). Catalysed by 6-phosphofructokinase 1: pfkA.
* D-Tagatose 6-phosphate <=> D-Tagatose 1,6-bisphosphate. UTP + D-Tagatose 6-phosphate <=> UDP + D-Tagatose 1,6-bisphosphate (R03238, EC 2.7.1.11). Catalysed by 6-phosphofructokinase 1: pfkA.
* D-Tagatose 6-phosphate <=> D-Tagatose 1,6-bisphosphate. ITP + D-Tagatose 6-phosphate <=> IDP + D-Tagatose 1,6-bisphosphate (R03239, EC 2.7.1.11). Catalysed by 6-phosphofructokinase 1: pfkA.
* D-Glucose 1-phosphate <=> UDP-glucose. UTP + D-Glucose 1-phosphate <=> Diphosphate + UDP-glucose (R00289, EC 2.7.7.9). Catalysed by UTP--glucose-1-phosphate uridylyltransferase: gtaB (MYB_02000).
* D-Glucose 1-phosphate <=> alpha-D-Glucose 6-phosphate (R00959, EC 5.4.2.2). Catalysed by phosphoglucomutase: manB (MYB_02415).
